L-valine biosynthesis in [Torrubiella] hemipterigena

Class: Amino-acid biosynthesis. Proteins placed by automatic annotation (unreviewed entries).

Sub-pathway: L-valine from pyruvate
Step 1 of 4: acetolactate synthase (EC 2.2.1.6). Genes: VHEMI03154 (A0A0A1TAF5)
  2 pyruvate + H(+) = (2S)-2-acetolactate + CO2 [RHEA:25249]
Step 2 of 4: ketol-acid reductoisomerase (NADP(+)) (EC 1.1.1.86); ketol-acid reductoisomerase [NAD(P)(+)] (EC 1.1.1.383). Genes: VHEMI10205 (A0A0A1TRT6)
  (2R)-2,3-dihydroxy-3-methylbutanoate + NADP(+) = (2S)-2-acetolactate + NADPH + H(+) [RHEA:22068]
  (2R,3R)-2,3-dihydroxy-3-methylpentanoate + NADP(+) = (S)-2-ethyl-2-hydroxy-3-oxobutanoate + NADPH + H(+) [RHEA:13493]
Step 3 of 4: dihydroxy-acid dehydratase (EC 4.2.1.9). Genes: VHEMI08567 (A0A0A1TPX6)
  (2R)-2,3-dihydroxy-3-methylbutanoate = 3-methyl-2-oxobutanoate + H2O [RHEA:24809]
  (2R,3R)-2,3-dihydroxy-3-methylpentanoate = (S)-3-methyl-2-oxopentanoate + H2O [RHEA:27694]
Step 3 of 4: dihydroxy-acid dehydratase (EC 4.2.1.9). Genes: VHEMI07499 (A0A0A1TLT1)
  (2R,3R)-2,3-dihydroxy-3-methylpentanoate = (S)-3-methyl-2-oxopentanoate + H2O [RHEA:27694]
  (2R)-2,3-dihydroxy-3-methylbutanoate = 3-methyl-2-oxobutanoate + H2O [RHEA:24809]

Not placed at a step:
Other members. Genes: VHEMI01699 (A0A0A1SML3)
